Galactose metabolism in Pseudolactococcus reticulitermitis

Class: Carbohydrate metabolism. Proteins placed by automatic annotation (unreviewed entries).

Member: galactokinase (EC 2.7.1.6). Genes: galK (RsY01_735, A0A224XBY5)
  alpha-D-galactose + ATP = alpha-D-galactose 1-phosphate + ADP + H(+) [RHEA:13553]
Member: UDP-glucose--hexose-1-phosphate uridylyltransferase (EC 2.7.7.12). Genes: galT (RsY01_734, A0A224XB33)
  alpha-D-galactose 1-phosphate + UDP-alpha-D-glucose = alpha-D-glucose 1-phosphate + UDP-alpha-D-galactose [RHEA:13989]
Member: UDP-glucose 4-epimerase (EC 5.1.3.2). Genes: RsY01_1217 (A0A224X026), RsY01_733 (A0A224XBY6)
  UDP-alpha-D-glucose = UDP-alpha-D-galactose [RHEA:22168]
